Organism: Eucalyptus grandis
Source: MapMan bin assignment (PLAZA 5.0)

Genes assigned to this bin (1):
- LOC104422188 (uncharacterized LOC104422188)

MapMan bin: Lipid metabolism > lipid droplet-associated activities > associated factor (LDIP)
Identifier: 5.9.6
Parent bin: Lipid metabolism > lipid droplet-associated activities
